Na+-translocating NADH dehydrogenase in Christiangramia forsetii KT0803

Genome GCF_000060345.1 (Bacteroidota); 6 of 7 orthologous groups present.

- NqrA, Na+-transporting NADH:ubiquinone oxidoreductase, subunit NqrA (COG1726; EC 7.2.1.1): GFO_RS01915 (WP_011708323.1, 447 aa)
  a ubiquinone + n Na(+)(in) + NADH + H(+) = a ubiquinol + n Na(+)(out) + NAD(+)
- NqrB, Na+-transporting NADH:ubiquinone oxidoreductase, subunit NqrB (COG1805; EC 7.2.1.1): GFO_RS01920 (WP_011708324.1, 392 aa)
  a ubiquinone + n Na(+)(in) + NADH + H(+) = a ubiquinol + n Na(+)(out) + NAD(+)
- NqrC, Na+-transporting NADH:ubiquinone oxidoreductase, subunit NqrC (COG2869; EC 7.2.1.1): GFO_RS01925 (WP_011708325.1, 247 aa)
  a ubiquinone + n Na(+)(in) + NADH + H(+) = a ubiquinol + n Na(+)(out) + NAD(+)
- NqrD, Na+-transporting NADH:ubiquinone oxidoreductase, subunit NqrD (COG1347; EC 7.2.1.1): GFO_RS01930 (WP_011708326.1, 248 aa)
  a ubiquinone + n Na(+)(in) + NADH + H(+) = a ubiquinol + n Na(+)(out) + NAD(+)
- NqrE, Na+-transporting NADH:ubiquinone oxidoreductase, subunit NqrE (COG2209; EC 7.2.1.1): GFO_RS01935 (WP_011708327.1, 204 aa)
  a ubiquinone + n Na(+)(in) + NADH + H(+) = a ubiquinol + n Na(+)(out) + NAD(+)
- NqrF, Na+-transporting NADH:ubiquinone oxidoreductase, subunit NqrF (COG2871; EC 7.2.1.1): GFO_RS01940 (WP_011708328.1, 428 aa)
  a ubiquinone + n Na(+)(in) + NADH + H(+) = a ubiquinol + n Na(+)(out) + NAD(+)
Not found in this genome: NqrM (COG2991)
